MapMan bin: External stimuli response > light > red/far red light > substrate adaptor module of CUL4-DDB1 ubiquitin ligase complex
Species: Zea mays
Database: MapMan bin assignment (MapMan store resource 537)
Identifier: 26.1.1.4
Parent bin: External stimuli response > light > red/far red light
Child terms with annotated genes: External stimuli response > light > red/far red light > substrate adaptor module of CUL4-DDB1 ubiquitin ligase complex > component COP1 (2); External stimuli response > light > red/far red light > substrate adaptor module of CUL4-DDB1 ubiquitin ligase complex > regulator component SPA (4)

External stimuli response > light > red/far red light > substrate adaptor module of CUL4-DDB1 ubiquitin ligase complex > component COP1 (2):
- LOC100279342 (E3 ubiquitin-protein ligase COP1)
- LOC100286122 (ubiquitin ligase protein COP1)

External stimuli response > light > red/far red light > substrate adaptor module of CUL4-DDB1 ubiquitin ligase complex > regulator component SPA (4):
- LOC100384276 (Protein SUPPRESSOR OF PHYA-105 1)
- LOC103635349 (protein SUPPRESSOR OF PHYA-105 1)
- LOC103636244 (protein SPA1-RELATED 4)
- LOC103651250 (protein SPA1-RELATED 4)
